Organism: Microbacterium oxydans. Proteins placed by automatic annotation (unreviewed entries).

Sub-pathway: L-alanine and anthranilate from L-kynurenine
Step 1 of 1: kynureninase (EC 3.7.1.3). Genes: kynU_1 (RS83_01485, A0A0F0LB72)
  3-hydroxy-L-kynurenine + H2O = 3-hydroxyanthranilate + L-alanine + H(+) [RHEA:25143]
  L-kynurenine + H2O = anthranilate + L-alanine + H(+) [RHEA:16813]

Pathway: L-kynurenine degradation (amino-acid degradation) in Microbacterium oxydans.
